# Valine, leucine and isoleucine degradation - Ruminococcus torques
KEGG pathway rto00280
Organism: Ruminococcus torques (Prokaryotes > Bacteria > Clostridia > Mediterraneibacter)
Derived from the reference map by orthology, which does not show that the pathway is active here.
Class: Metabolism > Amino acid metabolism

Reactions
  Acetyl-CoA <=> Acetoacetyl-CoA. 2 Acetyl-CoA <=> CoA + Acetoacetyl-CoA (R00238, EC 2.3.1.9). Catalysed by acetyl-CoA C-acetyltransferase: RTO_09160, RTO_23180.
  (S)-3-Hydroxyisobutyrate <=> (S)-Methylmalonate semialdehyde. (S)-3-Hydroxyisobutyrate + NAD+ <=> (S)-Methylmalonate semialdehyde + NADH + H+ (R05066, EC 1.1.1.31). Catalysed by 3-hydroxyisobutyrate dehydrogenase: RTO_27000.
